Organism: Ostreococcus lucimarinus
Source: MapMan bin assignment (Mercator4 X4, Ensembl Plants 39)

Genes assigned to this bin (1):
- PYR2 (aspartate carbamoyltransferase)

MapMan bin: Nucleotide metabolism > pyrimidines > ribonucleotide anabolism > aspartate transcarbamoylase
Identifier: 6.2.1.2
Parent bin: Nucleotide metabolism > pyrimidines > ribonucleotide anabolism
